Pentose phosphate pathway in Serratia symbiotica str. Tucson

Class: Carbohydrate degradation. Proteins placed by automatic annotation (unreviewed entries).

Sub-pathway: D-ribose 5-phosphate from D-ribulose 5-phosphate (non-oxidative stage)
Step 1 of 1: ribose-5-phosphate isomerase (EC 5.3.1.6). Genes: rpiA (SSYM_2017, E9CNL2)
  aldehydo-D-ribose 5-phosphate = D-ribulose 5-phosphate [RHEA:14657]

Sub-pathway: D-glyceraldehyde 3-phosphate and beta-D-fructose 6-phosphate from D-ribose 5-phosphate and D-xylulose 5-phosphate (non-oxidative stage)
Step 2 of 3: transaldolase (EC 2.2.1.2). Genes: talB (SSYM_2444, E9CPJ1)
  D-sedoheptulose 7-phosphate + D-glyceraldehyde 3-phosphate = D-erythrose 4-phosphate + beta-D-fructose 6-phosphate [RHEA:17053]

Sub-pathway: D-ribulose 5-phosphate from D-glucose 6-phosphate (oxidative stage)
Step 1 of 3: glucose-6-phosphate dehydrogenase (NADP(+)) (EC 1.1.1.49); glucose-6-phosphate dehydrogenase [NAD(P)(+)] (EC 1.1.1.363). Genes: zwf (SSYM_1716, E9CN13)
  D-glucose 6-phosphate + NADP(+) = 6-phospho-D-glucono-1,5-lactone + NADPH + H(+) [RHEA:15841]
Step 2 of 3: 6-phosphogluconolactonase (EC 3.1.1.31). Genes: pgl (SSYM_0620, E9CKG1)
  6-phospho-D-glucono-1,5-lactone + H2O = 6-phospho-D-gluconate + H(+) [RHEA:12556]
Step 3 of 3: phosphogluconate dehydrogenase (NADP(+)-dependent, decarboxylating) (EC 1.1.1.44). Genes: gnd (SSYM_0923, E9CL47)
  6-phospho-D-gluconate + NADP(+) = D-ribulose 5-phosphate + CO2 + NADPH [RHEA:10116]
